# Tyrosine metabolism - Aspergillus chevalieri
KEGG pathway ache00350
Organism: Aspergillus chevalieri (Eukaryotes > Fungi > Ascomycetes > Eurotiomycetes)
Derived from the reference map by orthology, which does not show that the pathway is active here.
Only part of this genome's gene assignments is listed here.
Class: Metabolism > Amino acid metabolism

## Tyrosine degradation, tyrosine => homogentisate (module M00044, complete in this genome)
1. L-Tyrosine <=> 3-(4-Hydroxyphenyl)pyruvate. L-Tyrosine + 2-Oxoglutarate <=> 3-(4-Hydroxyphenyl)pyruvate + L-Glutamate (R00734, EC 2.6.1.1, 2.6.1.5, 2.6.1.57, 2.6.1.9). Catalysed by histidinol-phosphate aminotransferase: HIS5 (ACHE_30552S); aromatic amino acid aminotransferase I / 2-aminoadipate transaminase: ARO8_2 (ACHE_50803A); aspartate aminotransferase, cytoplasmic: ACHE_11590S, ACHE_20119S, AAT2 (ACHE_40692S), ACHE_50840S, ACHE_80452A; aspartate aminotransferase, mitochondrial: GOT2 (ACHE_10773A).
2. 3-(4-Hydroxyphenyl)pyruvate => Homogentisate. 3-(4-Hydroxyphenyl)pyruvate + Oxygen <=> Homogentisate + CO2 (R02521, EC 1.13.11.27). Catalysed by 4-hydroxyphenylpyruvate dioxygenase: ACHE_80521S.
3. Homogentisate => 4-Maleylacetoacetate. Homogentisate + Oxygen <=> 4-Maleylacetoacetate (R02519, EC 1.13.11.5). Catalysed by homogentisate 1,2-dioxygenase: ACHE_80519S, ACHE_80819A.
4. 4-Maleylacetoacetate <=> 4-Fumarylacetoacetate (R03181, EC 5.2.1.2). Catalysed by maleylacetoacetate isomerase: ACHE_80517S.
5. 4-Fumarylacetoacetate => Acetoacetate + Fumarate. Acetoacetate + Fumarate <=> 4-Fumarylacetoacetate + H2O (R01364, EC 3.7.1.2). Catalysed by fumarylacetoacetase: ACHE_80518A.

## Catecholamine biosynthesis, tyrosine => dopamine => noradrenaline => adrenaline (module M00042, partly present)
1. L-Tyrosine => 3,4-Dihydroxy-L-phenylalanine. L-Tyrosine + Oxygen <=> 3,4-Dihydroxy-L-phenylalanine + H2O (R00731, EC 1.14.18.1). Catalysed by tyrosinase: ACHE_21217S, ACHE_40106S, ACHE_41013A, ACHE_50006S.
2. 3,4-Dihydroxy-L-phenylalanine => Dopamine. 3,4-Dihydroxy-L-phenylalanine <=> Dopamine + CO2 (R02080, EC 4.1.1.28). Catalysed by aromatic-L-amino-acid/L-tryptophan decarboxylase: ACHE_40347A.
3. Dopamine => L-Noradrenaline. Reaction R02535.
4. L-Noradrenaline => L-Adrenaline. Reaction R02533.

## Further reactions
  3,4-Dihydroxyphenylacetate => Homovanillate. S-Adenosyl-L-methionine + 3,4-Dihydroxyphenylacetate <=> S-Adenosyl-L-homocysteine + Homovanillate (R03304, EC 2.1.1.6). Catalysed by catechol O-methyltransferase: ACHE_21241A, ACHE_50749S.
  5,6-Dihydroxyindole => Indole-5,6-quinone. 2 5,6-Dihydroxyindole + Oxygen <=> 2 Indole-5,6-quinone + 2 H2O (R04884, EC 1.14.18.1). Catalysed by tyrosinase: ACHE_21217S, ACHE_40106S, ACHE_41013A, ACHE_50006S.
  L-Tyrosine => Tyramine. L-Tyrosine <=> Tyramine + CO2 (R00736, EC 4.1.1.28). Catalysed by aromatic-L-amino-acid/L-tryptophan decarboxylase: ACHE_40347A.
  Tyramine => 4-Hydroxyphenylacetaldehyde. Tyramine + H2O + Oxygen <=> 4-Hydroxyphenylacetaldehyde + Ammonia + Hydrogen peroxide (R02382, EC 1.4.3.21, 1.4.3.4). Catalysed by monoamine oxidase: ACHE_51294A, ACHE_80191S; primary-amine oxidase: ACHE_20029A, ACHE_40206A, ACHE_40359A, ACHE_50629A.
  L-Tyrosine => Dopaquinone. 3,4-Dihydroxy-L-phenylalanine + L-Tyrosine + Oxygen <=> Dopaquinone + 3,4-Dihydroxy-L-phenylalanine + H2O (R02078, EC 1.14.18.1). Catalysed by tyrosinase: ACHE_21217S, ACHE_40106S, ACHE_41013A, ACHE_50006S.
  2,4-Dihydroxyhept-2-enedioate => Succinate semialdehyde. Succinate semialdehyde + Pyruvate <=> 2,4-Dihydroxyhept-2-enedioate (R01647, EC 4.1.2.52). Catalysed by 4-hydroxy-2-oxoheptanedioate aldolase: ACHE_10600A, ACHE_11531S, ACHE_30240S.
  Succinate semialdehyde => Succinate. Succinate semialdehyde + NAD+ + H2O <=> Succinate + NADH + H+ (R00713, EC 1.2.1.16). Catalysed by succinate-semialdehyde dehydrogenase / glutarate-semialdehyde dehydrogenase: UGA2_2 (ACHE_11391A), ACHE_11534S, ACHE_30197S, ACHE_51087A, UGA2_1 (ACHE_60947S).
  Succinate semialdehyde => Succinate. Succinate semialdehyde + NADP+ + H2O <=> Succinate + NADPH + H+ (R00714, EC 1.2.1.16, 1.2.1.79). Catalysed by succinate-semialdehyde dehydrogenase / glutarate-semialdehyde dehydrogenase: UGA2_2, ACHE_11534S, ACHE_30197S, ACHE_51087A, UGA2_1.
  Dopamine => 3,4-Dihydroxyphenylacetaldehyde. Dopamine + H2O + Oxygen <=> 3,4-Dihydroxyphenylacetaldehyde + Ammonia + Hydrogen peroxide (R04300, EC 1.4.3.21, 1.4.3.4). Catalysed by monoamine oxidase: ACHE_51294A, ACHE_80191S; primary-amine oxidase: ACHE_20029A, ACHE_40206A, ACHE_40359A, ACHE_50629A.
  Dopamine => 3-Methoxytyramine. S-Adenosyl-L-methionine + Dopamine <=> S-Adenosyl-L-homocysteine + 3-Methoxytyramine (R04301, EC 2.1.1.6). Catalysed by catechol O-methyltransferase: ACHE_21241A, ACHE_50749S.
  3-Methoxytyramine => 3-Methoxy-4-hydroxyphenylacetaldehyde. 3-Methoxytyramine + H2O + Oxygen <=> 3-Methoxy-4-hydroxyphenylacetaldehyde + Hydrogen peroxide + Ammonia (R04890, EC 1.4.3.4). Catalysed by monoamine oxidase: ACHE_51294A, ACHE_80191S.
  L-Noradrenaline => 3,4-Dihydroxymandelaldehyde. L-Noradrenaline + H2O + Oxygen <=> 3,4-Dihydroxymandelaldehyde + Ammonia + Hydrogen peroxide (R02532, EC 1.4.3.4). Catalysed by monoamine oxidase: ACHE_51294A, ACHE_80191S.
  3,4-Dihydroxymandelate <=> 3-Methoxy-4-hydroxymandelate. S-Adenosyl-L-methionine + 3,4-Dihydroxymandelate <=> S-Adenosyl-L-homocysteine + 3-Methoxy-4-hydroxymandelate (R04887, EC 2.1.1.6). Catalysed by catechol O-methyltransferase: ACHE_21241A, ACHE_50749S.
  L-Noradrenaline => L-Normetanephrine. S-Adenosyl-L-methionine + L-Noradrenaline <=> S-Adenosyl-L-homocysteine + L-Normetanephrine (R02534, EC 2.1.1.6). Catalysed by catechol O-methyltransferase: ACHE_21241A, ACHE_50749S.
  L-Normetanephrine => 3-Methoxy-4-hydroxyphenylglycolaldehyde. L-Normetanephrine + H2O + Oxygen <=> 3-Methoxy-4-hydroxyphenylglycolaldehyde + Ammonia + Hydrogen peroxide (R04893, EC 1.4.3.4). Catalysed by monoamine oxidase: ACHE_51294A, ACHE_80191S.
  L-Adrenaline => 3,4-Dihydroxymandelaldehyde. L-Adrenaline + H2O + Oxygen <=> 3,4-Dihydroxymandelaldehyde + Methylamine + Hydrogen peroxide (R02919, EC 1.4.3.4). Catalysed by monoamine oxidase: ACHE_51294A, ACHE_80191S.
  L-Adrenaline => L-Metanephrine. S-Adenosyl-L-methionine + L-Adrenaline <=> S-Adenosyl-L-homocysteine + L-Metanephrine (R02920, EC 2.1.1.6). Catalysed by catechol O-methyltransferase: ACHE_21241A, ACHE_50749S.
  L-Metanephrine => 3-Methoxy-4-hydroxyphenylglycolaldehyde. L-Metanephrine + H2O + Oxygen <=> 3-Methoxy-4-hydroxyphenylglycolaldehyde + Hydrogen peroxide + Methylamine (R04894, EC 1.4.3.4). Catalysed by monoamine oxidase: ACHE_51294A, ACHE_80191S.
  3,4-Dihydroxyphenylethyleneglycol <=> 3,4-Dihydroxymandelaldehyde. 3,4-Dihydroxyphenylethyleneglycol + NAD+ <=> 3,4-Dihydroxymandelaldehyde + NADH + H+ (R04880, EC 1.1.1.1). Catalysed by S-(hydroxymethyl)glutathione dehydrogenase / alcohol dehydrogenase: FLD1 (ACHE_21302A), FDH1_1 (ACHE_40039S); alcohol dehydrogenase, propanol-preferring: ACHE_40184A, ACHE_40608A, ACHE_51281A, ADH1_1 (ACHE_60573S), ADH1_2 (ACHE_70107S), ACHE_80579A.
  3,4-Dihydroxyphenylethyleneglycol => 3-Methoxy-4-hydroxyphenylethyleneglycol. S-Adenosyl-L-methionine + 3,4-Dihydroxyphenylethyleneglycol <=> S-Adenosyl-L-homocysteine + 3-Methoxy-4-hydroxyphenylethyleneglycol (R04881, EC 2.1.1.6). Catalysed by catechol O-methyltransferase: ACHE_21241A, ACHE_50749S.

## Modules complete in this genome
  Tyrosine degradation, tyrosine => homogentisate (M00044)
